EMBL GEMs Nocardiopsis halotolerans DSM 44410: Membrane bioenergetics
Organism: Nocardiopsis halotolerans DSM 44410
3 reactions and 5 genes.
The model file names no subsystems; reactions are grouped by the subsystem or pathway that their identifiers have in BiGG, VMH, KEGG or MetaCyc, so a group may be only a fragment of its pathway.

1. FMN reductase  NADPH dependent
   FMN + H+ + NADPH → NADP+ + Flavin mononucleotide reduced  (cytosol)
   Genes: WP_017573922.1

2. NADH dehydrogenase  Menaquinone 7  no proton
   H+ + NADH + Menaquinone 7 → NAD+ + Menaquinol 7  (cytosol)
   Genes: WP_017571864.1 or WP_040684976.1

3. Nitrate reductase
   2 H+ [cytosol] + Nitrate [cytosol] + Menaquinol 7 [cytosol] → H2O [cytosol] + Nitrite [cytosol] + 2 H+ [extracellular space] + Menaquinone 7 [cytosol]
   Genes: WP_017568897.1 and WP_017568898.1

Genes: WP_017573922.1, WP_017571864.1, WP_040684976.1, WP_017568897.1, WP_017568898.1